Organism: Pedobacter frigiditerrae. Proteins placed by automatic annotation (unreviewed entries).

Sub-pathway: (R)-pantoate from 3-methyl-2-oxobutanoate
Step 1 of 2: 3-methyl-2-oxobutanoate hydroxymethyltransferase (EC 2.1.2.11). Genes: panB (EZ428_21025, A0A4R0MN68)
  (6R)-5,10-methylene-5,6,7,8-tetrahydrofolate + 3-methyl-2-oxobutanoate + H2O = 2-dehydropantoate + (6S)-5,6,7,8-tetrahydrofolate [RHEA:11824]

Sub-pathway: beta-alanine from L-aspartate
Step 1 of 1: aspartate 1-decarboxylase (EC 4.1.1.11). Genes: panD (EZ428_01900, A0A4R0N189)
  L-aspartate + H(+) = beta-alanine + CO2 [RHEA:19497]

Sub-pathway: (R)-pantothenate from (R)-pantoate and beta-alanine
Step 1 of 1: pantoate--beta-alanine ligase (AMP-forming) (EC 6.3.2.1). Genes: panC (EZ428_01905, A0A4R0N1A5)
  (R)-pantoate + beta-alanine + ATP = (R)-pantothenate + AMP + diphosphate + H(+) [RHEA:10912]

Pathway: (R)-pantothenate biosynthesis (cofactor biosynthesis) in Pedobacter frigiditerrae.
